# Oxidative phosphorylation - Halanaeroarchaeum sulfurireducens HSR2
KEGG pathway hsu00190
Organism: Halanaeroarchaeum sulfurireducens HSR2 (Prokaryotes > Archaea > Methanobacteriota > Halanaeroarchaeum)
Derived from the reference map by orthology, which does not show that the pathway is active here.
Class: Metabolism > Energy metabolism

[Reactions]
* Succinate + Quinone => Fumarate + Hydroquinone. Quinone + Succinate <=> Hydroquinone + Fumarate (R02164, EC 1.3.5.1). Catalysed by succinate dehydrogenase flavoprotein subunit: sdhA (HLASF_1579); succinate dehydrogenase iron-sulfur subunit: sdhB (HLASF_1578); succinate dehydrogenase cytochrome b subunit: sdhC (HLASF_1576); succinate dehydrogenase membrane anchor subunit: sdhD (HLASF_1577).
* Ubiquinone + NADH + H+ => Ubiquinol + NAD+. Ubiquinone + NADH + H+ + 4 H+ <=> Ubiquinol + NAD+ + 4 H+ (R11945, EC 7.1.1.2). Catalysed by NADH-quinone oxidoreductase subunit A: nuoA (HLASF_1235); NADH-quinone oxidoreductase subunit B: nuoB (HLASF_1234); NADH-quinone oxidoreductase subunit H: nuoH (HLASF_1232); NADH-quinone oxidoreductase subunit I: nuoI (HLASF_1231); NADH-quinone oxidoreductase subunit J: nuoJ1 (HLASF_1230); NADH-quinone oxidoreductase subunit K: nuoK (HLASF_1228); NADH-quinone oxidoreductase subunit L: nuoL2 (HLASF_1227); NADH-quinone oxidoreductase subunit M: nuoM (HLASF_1226); NADH-quinone oxidoreductase subunit N: nuoN (HLASF_1225); NADH-quinone oxidoreductase subunit C/D: nuoCD (HLASF_1233).

[Other genes on the map]
* HLASF_1475: cytochrome bd quinol oxidase subunit 1 [K00425; EC 7.1.1.7]
* HLASF_1474: cytochrome bd quinol oxidase subunit 2 [K00426; EC 7.1.1.7]
* atpA (HLASF_0211): A-type ATP synthase subunit A [K02117; EC 7.1.2.2, 7.2.2.1]
* atpB (HLASF_0212): A-type ATP synthase subunit B [K02118]
* atpC (HLASF_0209): A-type ATP synthase subunit C [K02119]
* atpD (HLASF_0213): A-type ATP synthase subunit D [K02120]
* atpE (HLASF_0208): A-type ATP synthase subunit E [K02121]
* atpF (HLASF_0210): A-type ATP synthase subunit F [K02122]
* atpH (HLASF_0205): A-type ATP synthase subunit H [K02107]
* atpI (HLASF_0206): A-type ATP synthase subunit I [K02123]
* atpK (HLASF_0207): A-type ATP synthase subunit K [K02124]
* ipp (HLASF_0588): inorganic pyrophosphatase [K01507; EC 3.6.1.1]

[Modules complete in this genome]
* Succinate dehydrogenase, prokaryotes (M00149)
* V/A-type ATPase, prokaryotes (M00159)
